# Fructose and mannose metabolism - Delftia acidovorans
KEGG pathway dac00051
Organism: Delftia acidovorans (Prokaryotes > Bacteria > Betaproteobacteria > Delftia)
Genes are placed on KEGG's reference pathway by orthology. The organism may not use every step.
Class: Metabolism > Carbohydrate metabolism

Reactions
- D-Mannose 6-phosphate <=> D-Mannose 1-phosphate (R01818, EC 5.4.2.8). Catalysed by phosphomannomutase: Daci_3964.
- D-Fructose => D-Fructose 6-phosphate. ATP + D-Fructose <=> ADP + D-Fructose 6-phosphate (R00760, EC 2.7.1.4). Catalysed by fructokinase: Daci_5591.
- D-Fructose 6-phosphate => D-Fructose 1,6-bisphosphate. ATP + D-Fructose 6-phosphate <=> ADP + D-Fructose 1,6-bisphosphate (R00756, EC 2.7.1.11). Catalysed by ATP-dependent phosphofructokinase / diphosphate-dependent phosphofructokinase: Daci_5255.
- D-Fructose 1,6-bisphosphate => D-Fructose 6-phosphate. D-Fructose 1,6-bisphosphate + H2O <=> D-Fructose 6-phosphate + Orthophosphate (R00762, EC 3.1.3.11). Catalysed by fructose-1,6-bisphosphatase I: Daci_3263.
- D-Fructose 6-phosphate <=> D-Fructose 1,6-bisphosphate. Diphosphate + D-Fructose 6-phosphate <=> Orthophosphate + D-Fructose 1,6-bisphosphate (R00764, EC 2.7.1.90). Catalysed by ATP-dependent phosphofructokinase / diphosphate-dependent phosphofructokinase: Daci_5255.
- D-Fructose 1,6-bisphosphate <=> D-Glyceraldehyde 3-phosphate. D-Fructose 1,6-bisphosphate <=> Glycerone phosphate + D-Glyceraldehyde 3-phosphate (R01068, EC 4.1.2.13). Catalysed by fructose-bisphosphate aldolase, class II: Daci_0935.
- D-Glyceraldehyde 3-phosphate <=> Glycerone phosphate (R01015, EC 5.3.1.1). Catalysed by triosephosphate isomerase (TIM): Daci_5182.
- D-Fructose 1-phosphate <=> Glycerone phosphate + D-Glyceraldehyde (R02568, EC 4.1.2.13). Catalysed by fructose-bisphosphate aldolase, class II: Daci_0935.
- D-Fructose 1-phosphate => D-Fructose 1,6-bisphosphate. ATP + D-Fructose 1-phosphate <=> ADP + D-Fructose 1,6-bisphosphate (R13203, EC 2.7.1.56). Catalysed by 1-phosphofructokinase: Daci_2664.
- D-Fructose => D-Fructose 1-phosphate. Protein N(pi)-phospho-L-histidine + D-Fructose <=> Protein histidine + D-Fructose 1-phosphate (R03232, EC 2.7.1.202). Catalysed by fructose PTS system EIIBC or EIIC component: Daci_2665.
- D-Mannose => D-Mannose 6-phosphate. Protein N(pi)-phospho-L-histidine + D-Mannose <=> Protein histidine + D-Mannose 6-phosphate (R02630, EC 2.7.1.191). Catalysed by mannose PTS system EIIA component: Daci_0407.
- L-Rhamnonate => 2-Dehydro-3-deoxy-L-rhamnonate. L-Rhamnonate <=> 2-Dehydro-3-deoxy-L-rhamnonate + H2O (R03774, EC 4.2.1.90). Catalysed by L-rhamnonate dehydratase: Daci_0291.
- D-Allose 6-phosphate <=> D-Allulose 6-phosphate (R09030, EC 5.3.1.6). Catalysed by ribose 5-phosphate isomerase B: Daci_4584.
- Mannitol <=> D-Fructose. Mannitol + NAD+ <=> D-Fructose + NADH + H+ (R00868, EC 1.1.1.11). Catalysed by D-arabinitol 4-dehydrogenase: Daci_5592.
